EMBL GEMs Tessaracoccus flavus RP1T: Citric Acid Cycle
Organism: Tessaracoccus flavus RP1T
8 reactions and 11 genes.
The model file names no subsystems; reactions are grouped by the subsystem or pathway that their identifiers have in BiGG, VMH, KEGG or MetaCyc, so a group may be only a fragment of its pathway.

reaction | equation | compartment | EC | gene rule | PMID
Oxoglutarate dehydrogenase (dihydrolipoamide S-succinyltransferase) | Coenzyme A + S Succinyldihydrolipoamide => Succinyl-CoA + Dihydrolipoamide | cytosol | 2.3.1.61 | WP_077340693.1 | -
Succinyl-CoA synthetase (ADP-forming) | ATP + Coenzyme A + Succinate <=> ADP + Phosphate + Succinyl-CoA | cytosol | 6.2.1.5 | WP_077342741.1 and WP_077342743.1 | -
Fumarase | Fumarate + H2O <=> L-Malate | cytosol | 4.2.1.2 | WP_077343809.1 or WP_077343998.1 | -
Malate dehydrogenase | L-Malate + Nicotinamide adenine dinucleotide <=> H+ + Nicotinamide adenine dinucleotide - reduced + Oxaloacetate | cytosol | 1.1.1.37 | WP_077342723.1 or WP_077343523.1 | -
Citrate synthase | Acetyl-CoA + H2O + Oxaloacetate => Citrate + Coenzyme A + H+ | cytosol | 2.3.3.3 | WP_077344012.1 | -
Aconitase | Citrate <=> Isocitrate | cytosol | 4.2.1.3 | WP_077341425.1 | -
Isocitrate dehydrogenase (NADP) | Isocitrate + Nicotinamide adenine dinucleotide phosphate <=> 2-Oxoglutarate + CO2 + Nicotinamide adenine dinucleotide phosphate - reduced | cytosol | 1.1.1.42 | WP_077340251.1 | -
2 oxoglutarate decarboxylase | 2-Oxoglutarate + H+ => CO2 + Succinic semialdehyde | cytosol | 4.1.1.71 | WP_077341757.1 | -